One subsystem of Path2Models BMID000000141350, a genome-scale metabolic model of Serratia sp. AS12: 109 reactions and 149 genes.
The model assigns no subsystems; reactions are grouped by the KEGG pathway of their KEGG reaction, so a group may be only a fragment of its pathway. Arrows are two-way because the pipeline did not curate directions.

1. ATP:pyruvate 2-O-phosphotransferase, EC 2.7.1.40
   pyruvate + ATP <-> H(+) + ADP + phosphoenolpyruvate  (intracellular)
   Genes: SerAS12_2129 or SerAS12_2863 or SerAS12_3818 or SerAS12_1751 or SerAS12_2116 or MetaCyc_GH4I_2191_MONOMER or MetaCyc_GH4I_2930_MONOMER

2. GTP:pyruvate 2-O-phosphotransferase, EC 2.7.1.40
   H(+) + pyruvate + GTP <-> H(+) + GDP(2-) + phosphoenolpyruvate  (intracellular)
   Genes: SerAS12_2129 or SerAS12_2863 or SerAS12_3818

3. 2'-Deoxyguanosine 5'-diphosphate:oxidized-thioredoxin 2'-oxidoreductase, EC 1.17.4.1
   thioredoxin + GDP(2-) <-> thioredoxin disulfide + H2O + dGDP  (intracellular)
   Genes: SerAS12_3468 or SerAS12_3469 or SerAS12_3917 or SerAS12_3918 or MetaCyc_GH4I_3543_MONOMER or MetaCyc_GH4I_4000_MONOMER

4. ATP:dGMP phosphotransferase, EC 2.7.4.12, 2.7.4.8
   dGDP + ADP <-> ATP + dGMP(2-)  (intracellular)
   Genes: SerAS12_4954

5. 2'-Deoxyguanosine 5'-monophosphate phosphohydrolase, EC 3.1.3.2, 3.1.3.31, 3.1.3.5, 3.1.3.6, 3.6.1.11
   H2O + dGMP(2-) <-> 2'-deoxyguanosine + phosphate  (intracellular)
   Genes: SerAS12_0753 or SerAS12_1075 or SerAS12_3510

6. Deoxyguanosine:orthophosphate ribosyltransferase, EC 2.4.2.1, 2.4.2.4
   guanine + 2-deoxy-alpha-D-ribose 1-phosphate(2-) <-> 2'-deoxyguanosine + phosphate  (intracellular)
   Genes: SerAS12_0604 or MetaCyc_GH4I_634_MONOMER or MetaCyc_GH4I_4466_MONOMER

7. dGTP triphosphohydrolase, EC 3.1.5.1
   H2O + dGTP(3-) <-> H(+) + triphosphate(4-) + 2'-deoxyguanosine  (intracellular)
   Genes: SerAS12_0722 or SerAS12_0894 or MetaCyc_GH4I_934_MONOMER or MetaCyc_GH4I_752_MONOMER

8. ATP:deoxyguanosine 5'-phosphotransferase, EC 2.7.1.113, 2.7.1.74
   H(+) + dGMP(2-) + ADP <-> ATP + 2'-deoxyguanosine  (intracellular)
   Genes: SerAS12_0753 or SerAS12_1075 or SerAS12_3510

9. 2'-Deoxyguanosine 5'-triphosphate diphosphohydrolase, EC 3.5.4.25, 3.6.1.-, 3.6.1.19, 3.6.1.23, 3.6.1.55, 3.6.1.56
   H2O + dGTP(3-) <-> H(+) + diphosphate(3-) + dGMP(2-)  (intracellular)
   Genes: SerAS12_4238

10. 5-phosphoribosylamine:diphosphate phospho-alpha-D-ribosyltransferase (glutamate-amidating), EC 2.4.2.14
   H2O + L-glutamine zwitterion + 5-phosphoribosyl diphosphate <-> diphosphate(3-) + 5-phosphonato-D-ribosylaminium(1-) + L-glutamate  (intracellular)
   Genes: SerAS12_3527 or MetaCyc_GH4I_3602_MONOMER

11. Xanthosine-5'-phosphate:L-glutamine amido-ligase (AMP-forming), EC 6.3.4.1, 6.3.5.2
   H2O + 5'-xanthylate(2-) + ATP + L-glutamine zwitterion <-> 2 H(+) + diphosphate(3-) + GMP(3-) + AMP + L-glutamate  (intracellular)
   Genes: SerAS12_2570 or SerAS12_3800 or SerAS12_4422 or MetaCyc_GH4I_916_MONOMER or MetaCyc_GH4I_2635_MONOMER or MetaCyc_GH4I_4518_MONOMER or MetaCyc_GH4I_3882_MONOMER

12. 5'-Phosphoribosylformylglycinamide:L-glutamine amido-ligase (ADP-forming), EC 6.3.5.3
   H2O + ATP + L-glutamine zwitterion + N(2)-formyl-N(1)-(5-phospho-D-ribosyl)glycinamide(2-) <-> H(+) + 2-(Formamido)-N1-(5-prime-phosphoribosyl)acetamidine + ADP + L-glutamate + phosphate  (intracellular)
   Genes: SerAS12_3847 or MetaCyc_GH4I_3929_MONOMER

13. 2-(Formamido)-N1-(5-phosphoribosyl)acetamidine cyclo-ligase (ADP-forming), EC 6.3.3.1
   H(+) + ATP + 2-(Formamido)-N1-(5-prime-phosphoribosyl)acetamidine <-> H(+) + 5-amino-1-(5-phosphonato-D-ribosyl)imidazol-3-ium + ADP + phosphate  (intracellular)
   Genes: SerAS12_3732 or MetaCyc_GH4I_3814_MONOMER

14. 5-amino-1-(5-phospho-D-ribosyl)imidazole:carbon-dioxide ligase (ADP-forming), EC 6.3.4.18
   2 H(+) + 5-carboxylatoamino-1-(5-O-phosphonato-D-ribosyl)imidazole(3-) + ADP + phosphate <-> ATP + 5-amino-1-(5-phosphonato-D-ribosyl)imidazol-3-ium + bicarbonate  (intracellular)
   Genes: SerAS12_1091 or MetaCyc_GH4I_1132_MONOMER

15. 1-(5-phospho-D-ribosyl)-5-amino-4-imidazolecarboxylate carboxy-lyase, EC 4.1.1.21
   2 H(+) + 5-amino-1-(5-phosphonato-D-ribosyl)imidazole-4-carboxylate <-> CO(2) + 5-amino-1-(5-phosphonato-D-ribosyl)imidazol-3-ium  (intracellular)
   Genes: MetaCyc_GH4I_1132_MONOMER or MetaCyc_GH4I_1133_MONOMER or MetaCyc_GH4I_2968_MONOMER

16. allantoate amidinohydrolase (decarboxylating), EC 3.5.3.9
   2 H(+) + H2O + allantoate <-> CO(2) + NH4(+) + (S)-2-ureidoglycine  (intracellular)
   Genes: SerAS12_0860

17. 2-oxo-4-hydroxy-4-carboxy-5-ureidoimidazoline decarboxylase, EC 4.1.1.-, 4.1.1.n1
   H(+) + 5-hydroxy-2-oxo-4-ureido-2,5-dihydro-1H-imidazole-5-carboxylate <-> CO(2) + Allantoin  (intracellular)
   Genes: SerAS12_0861 or MetaCyc_GH4I_901_MONOMER

18. Allantoin amidohydrolase, EC 3.5.2.5
   H2O + Allantoin <-> H(+) + allantoate  (intracellular)
   Genes: SerAS12_0840

19. (S)(+)-Allantoin racemase, EC 5.1.99.3
   Allantoin <-> Allantoin  (intracellular)
   Genes: SerAS12_0839

20. ATP:carbamate phosphotransferase, EC 2.7.2.2
   2 H(+) + carbamoyl phosphate(2-) + ADP <-> CO(2) + NH4(+) + ATP  (intracellular)

21. Deoxyadenosine aminohydrolase, EC 3.5.4.17, 3.5.4.4
   H(+) + H2O + 2'-deoxyadenosine <-> NH4(+) + 2'-deoxyinosine  (intracellular)
   Genes: SerAS12_2205 or MetaCyc_GH4I_2270_MONOMER

22. Deoxyinosine:orthophosphate ribosyltransferase, EC 2.4.2.1, 2.4.2.4
   hypoxanthine + 2-deoxy-alpha-D-ribose 1-phosphate(2-) <-> phosphate + 2'-deoxyinosine  (intracellular)
   Genes: SerAS12_0604 or MetaCyc_GH4I_634_MONOMER or MetaCyc_GH4I_4466_MONOMER

23. Adenosine aminohydrolase, EC 3.5.4.4
   H(+) + H2O + adenosine <-> NH4(+) + inosine  (intracellular)
   Genes: SerAS12_2205 or MetaCyc_GH4I_2270_MONOMER

24. ATP:inosine 5'-phosphotransferase, EC 2.7.1.73
   H(+) + IMP(2-) + ADP <-> ATP + inosine  (intracellular)
   Genes: SerAS12_1072 or MetaCyc_GH4I_1113_MONOMER

25. Inosine 5'-monophosphate phosphohydrolase, EC 3.1.3.1, 3.1.3.31, 3.1.3.5
   inosine + phosphate <-> IMP(2-) + H2O  (intracellular)
   Genes: SerAS12_0753 or SerAS12_1075 or SerAS12_3510 or MetaCyc_GH4I_1494_MONOMER or MetaCyc_GH4I_3585_MONOMER

26. IMP:L-aspartate ligase (GDP-forming), EC 6.3.4.4
   H(+) + IMP(2-) + L-aspartate(1-) + GTP <-> 2 H(+) + GDP(2-) + N(6)-(1,2-dicarboxylatoethyl)-AMP(4-) + phosphate  (intracellular)
   Genes: SerAS12_0375 or MetaCyc_GH4I_399_MONOMER

27. N6-(1,2-dicarboxyethyl)AMP AMP-lyase (fumarate-forming), EC 4.3.2.2
   AMP + fumarate(2-) <-> N(6)-(1,2-dicarboxylatoethyl)-AMP(4-)  (intracellular)
   Genes: SerAS12_1971 or MetaCyc_GH4I_2032_MONOMER

28. ATP:GMP phosphotransferase, EC 2.7.4.8
   H(+) + GMP(3-) + ATP <-> GDP(2-) + ADP  (intracellular)
   Genes: SerAS12_4954 or MetaCyc_GH4I_5064_MONOMER

29. guanosine-3',5'-bis(diphosphate) 3'-diphosphohydrolase, EC 3.1.7.2
   H(+) + guanosine 3',5'-bis(diphosphate) + H2O <-> diphosphate(3-) + GDP(2-)  (intracellular)
   Genes: SerAS12_4956 or MetaCyc_GH4I_5066_MONOMER

30. polyribonucleotide:phosphate guanylyltransferase, EC 2.7.7.8
   A 3'-phosphopolynucleotide + phosphate <-> GDP(2-) + A 3'-phosphopolynucleotide  (intracellular)
   Genes: SerAS12_0433

31. polyribonucleotide:phosphate adenylyltransferase, EC 2.7.7.8
   A 3'-phosphopolynucleotide + phosphate <-> A 3'-phosphopolynucleotide + ADP  (intracellular)
   Genes: SerAS12_0433

32. ATP:polynucleotide adenylyltransferase, EC 2.7.7.19, 2.7.7.48, 2.7.7.6
   ATP + A 3'-phosphopolynucleotide <-> diphosphate(3-) + A 3'-phosphopolynucleotide  (intracellular)
   Genes: SerAS12_0234 or SerAS12_0235 or SerAS12_4618 or SerAS12_4955

33. GTP:RNA guanylyltransferase (DNA-directed), EC 2.7.7.48, 2.7.7.6
   A 3'-phosphopolynucleotide + GTP <-> diphosphate(3-) + A 3'-phosphopolynucleotide  (intracellular)
   Genes: SerAS12_0234 or SerAS12_0235 or SerAS12_4618 or SerAS12_4955

34. ATP diphosphate-lyase (cyclizing; 3',5'-cyclic-AMP-forming), EC 4.6.1.1
   ATP <-> diphosphate(3-) + 3',5'-cyclic AMP(1-)  (intracellular)
   Genes: SerAS12_0140 or MetaCyc_GH4I_4495_MONOMER or MetaCyc_GH4I_146_MONOMER or MetaCyc_GH4I_2931_MONOMER

35. adenosine 3',5'-phosphate 5'-nucleotidohydrolase, EC 3.1.4.17, 3.1.4.53
   H2O + 3',5'-cyclic AMP(1-) <-> H(+) + AMP  (intracellular)
   Genes: SerAS12_1226

36. Deoxyadenosine 5'-triphosphate:DNA deoxynucleotidyltransferase (DNA-directed), EC 2.7.7.7
   diphosphate(3-) + DNA <-> dATP + DNA  (intracellular)
   Genes: SerAS12_0002 or SerAS12_0495 or SerAS12_0590 or SerAS12_0836 or SerAS12_1063 or SerAS12_1177 or SerAS12_1858 or SerAS12_1890 or SerAS12_3423 or SerAS12_3965 or SerAS12_4974

37. 2'-Deoxyadenosine 5'-triphosphate:oxydized-thioredoxin 2'-oxidoreductase, EC 1.17.4.2
   thioredoxin + ATP <-> thioredoxin disulfide + H2O + dATP  (intracellular)
   Genes: SerAS12_0470

38. ATP:dADP phosphotransferase, EC 2.7.4.6
   ATP + dADP <-> dATP + ADP  (intracellular)
   Genes: SerAS12_3818 or SerAS12_2129 or SerAS12_2863 or MetaCyc_GH4I_3900_MONOMER

39. dATP:pyruvate 2-O-phosphotransferase, EC 2.7.1.40
   pyruvate + dATP <-> H(+) + dADP + phosphoenolpyruvate  (intracellular)
   Genes: SerAS12_2129 or SerAS12_2863 or SerAS12_3818

40. 2'-Deoxyadenosine 5'-diphosphate:oxidized-thioredoxin 2'-oxidoreductase, EC 1.17.4.1
   thioredoxin + ADP <-> thioredoxin disulfide + H2O + dADP  (intracellular)
   Genes: SerAS12_3468 or SerAS12_3469 or SerAS12_3917 or SerAS12_3918 or MetaCyc_GH4I_3543_MONOMER or MetaCyc_GH4I_4000_MONOMER or MetaCyc_GH4I_3544_MONOMER or MetaCyc_GH4I_4001_MONOMER

41. ATP:dAMP phosphotransferase, EC 2.7.4.11, 2.7.4.3
   dADP + ADP <-> ATP + dAMP  (intracellular)
   Genes: SerAS12_1067

42. 2'-Deoxyadenosine 5'-monophosphate phosphohydrolase, EC 3.1.3.5
   H2O + dAMP <-> 2'-deoxyadenosine + phosphate  (intracellular)
   Genes: SerAS12_0753 or SerAS12_1075 or SerAS12_3510

43. Deoxyadenosine:orthophosphate ribosyltransferase, EC 2.4.2.1, 2.4.2.4
   adenine + 2-deoxy-alpha-D-ribose 1-phosphate(2-) <-> 2'-deoxyadenosine + phosphate  (intracellular)
   Genes: SerAS12_0604

44. ATP:deoxyadenosine 5'-phosphotransferase, EC 2.7.1.74, 2.7.1.76
   H(+) + dAMP + ADP <-> ATP + 2'-deoxyadenosine  (intracellular)
   Genes: SerAS12_0753 or SerAS12_1075 or SerAS12_3510

45. 2'-Deoxyguanosine 5'-triphosphate:oxydized-thioredoxin 2'-oxidoreductase, EC 1.17.4.2
   thioredoxin + GTP <-> thioredoxin disulfide + H2O + dGTP(3-)  (intracellular)
   Genes: SerAS12_0470

46. ATP:dGDP phosphotransferase, EC 2.7.4.6
   H(+) + ATP + dGDP <-> dGTP(3-) + ADP  (intracellular)
   Genes: SerAS12_3818 or SerAS12_2129 or SerAS12_2863 or MetaCyc_GH4I_3900_MONOMER

47. Deoxyguanosine 5'-triphosphate:DNA deoxynucleotidyltransferase (DNA-directed), EC 2.7.7.7
   diphosphate(3-) + DNA <-> dGTP(3-) + DNA  (intracellular)
   Genes: SerAS12_0002 or SerAS12_0495 or SerAS12_0590 or SerAS12_0836 or SerAS12_1063 or SerAS12_1177 or SerAS12_1858 or SerAS12_1890 or SerAS12_3423 or SerAS12_3965 or SerAS12_4974

48. dGTP:pyruvate 2-O-phosphotransferase, EC 2.7.1.40
   pyruvate + dGTP(3-) <-> H(+) + dGDP + phosphoenolpyruvate  (intracellular)
   Genes: SerAS12_2129 or SerAS12_2863 or SerAS12_3818

49. AMP:diphosphate phospho-D-ribosyltransferase, EC 2.4.2.7, 2.4.2.8
   adenine + 5-phosphoribosyl diphosphate <-> diphosphate(3-) + AMP  (intracellular)
   Genes: SerAS12_1062 or MetaCyc_GH4I_1103_MONOMER

50. Xanthosine-5'-phosphate:ammonia ligase (AMP-forming), EC 6.3.4.1, 6.3.5.2
   2 H(+) + diphosphate(3-) + GMP(3-) + AMP <-> NH4(+) + 5'-xanthylate(2-) + ATP  (intracellular)
   Genes: SerAS12_2570 or SerAS12_3800 or SerAS12_4422 or MetaCyc_GH4I_3882_MONOMER

51. inosine-5'-phosphate:NADP+ oxidoreductase (aminating), EC 1.6.6.8, 1.7.1.7
   2 H(+) + GMP(3-) + NADPH <-> IMP(2-) + NH4(+) + NADP(+)  (intracellular)
   Genes: SerAS12_0709 or MetaCyc_GH4I_739_MONOMER

52. IMP:NAD+ oxidoreductase, EC 1.1.1.205
   H(+) + NADH(2-) + 5'-xanthylate(2-) <-> IMP(2-) + H2O + NAD(+)  (intracellular)
   Genes: SerAS12_3801 or MetaCyc_GH4I_3883_MONOMER

53. IMP:diphosphate phospho-D-ribosyltransferase, EC 2.4.2.8
   hypoxanthine + 5-phosphoribosyl diphosphate <-> diphosphate(3-) + IMP(2-)  (intracellular)
   Genes: SerAS12_4206 or MetaCyc_GH4I_4300_MONOMER

54. Inosine 5'-triphosphate pyrophosphohydrolase, EC 3.6.1.-, 3.6.1.19, 3.6.1.8
   H2O + ITP(3-) <-> H(+) + diphosphate(3-) + IMP(2-)  (intracellular)
   Genes: SerAS12_0728 or SerAS12_4238

55. IMP 1,2-hydrolase (decyclizing), EC 2.1.2.3, 3.5.4.10
   IMP(2-) + H2O <-> 5-formamido-1-(5-phospho-D-ribosyl)imidazole-4-carboxamide(2-)  (intracellular)
   Genes: SerAS12_0255 or MetaCyc_GH4I_269_MONOMER

56. 10-Formyltetrahydrofolate:5'-phosphoribosyl-5-amino-4-imidazolecarboxamide formyltransferase, EC 2.1.2.3
   10-formyltetrahydrofolate(2-) + 5-amino-1-(5-phospho-D-ribosyl)imidazole-4-carboxamide(2-) <-> 5-formamido-1-(5-phospho-D-ribosyl)imidazole-4-carboxamide(2-) + (6S)-5,6,7,8-tetrahydrofolate  (intracellular)
   Genes: SerAS12_0255 or SerAS12_2901 or SerAS12_3733 or MetaCyc_GH4I_269_MONOMER

57. 5-formaminoimidazole-4-carboxamide-1-beta-D-ribofuranosyl 5'-monophosphate synthetase, EC 6.3.4.-
   ATP + 5-amino-1-(5-phospho-D-ribosyl)imidazole-4-carboxamide(2-) + formate <-> 5-formamido-1-(5-phospho-D-ribosyl)imidazole-4-carboxamide(2-) + ADP + phosphate  (intracellular)
   Genes: SerAS12_0255

58. 10-Formyltetrahydrofolate:5'-phosphoribosylglycinamide formyltransferase, EC 2.1.2.2
   H(+) + N(2)-formyl-N(1)-(5-phospho-D-ribosyl)glycinamide(2-) + (6S)-5,6,7,8-tetrahydrofolate <-> 10-formyltetrahydrofolate(2-) + N(1)-(5-phospho-D-ribosyl)glycinamide(1-)  (intracellular)
   Genes: SerAS12_2901 or SerAS12_3733 or SerAS12_0255 or MetaCyc_GH4I_3815_MONOMER

59. 5-Phospho-D-ribosylamine:glycine ligase (ADP-forming), EC 6.3.4.13
   H(+) + N(1)-(5-phospho-D-ribosyl)glycinamide(1-) + ADP + phosphate <-> glycine + ATP + 5-phosphonato-D-ribosylaminium(1-)  (intracellular)
   Genes: SerAS12_0254 or MetaCyc_GH4I_268_MONOMER

60. 5'-Inosinate phosphoribohydrolase, EC 3.2.2.12
   hypoxanthine + D-ribose 5-phosphate <-> IMP(2-) + H2O  (intracellular)
   Genes: SerAS12_4206

61. XMP:pyrophosphate phosphoribosyltransferase, EC 2.4.2.22, 2.4.2.8
   9H-xanthine + 5-phosphoribosyl diphosphate <-> diphosphate(3-) + 5'-xanthylate(2-)  (intracellular)
   Genes: SerAS12_4206 or SerAS12_0889 or MetaCyc_GH4I_929_MONOMER

62. GMP:diphosphate 5-phospho-alpha-D-ribosyltransferase, EC 2.4.2.22, 2.4.2.7, 2.4.2.8
   guanine + 5-phosphoribosyl diphosphate <-> diphosphate(3-) + GMP(3-)  (intracellular)
   Genes: SerAS12_4206 or SerAS12_0889 or SerAS12_1062 or MetaCyc_GH4I_4300_MONOMER

63. Guanosine 5'-monophosphate phosphohydrolase, EC 3.1.3.1, 3.1.3.2, 3.1.3.25, 3.1.3.31, 3.1.3.5, 3.1.3.6, 3.6.1.11
   guanosine + phosphate <-> GMP(3-) + H2O  (intracellular)
   Genes: SerAS12_0753 or SerAS12_1075 or SerAS12_3510 or MetaCyc_GH4I_1494_MONOMER or MetaCyc_GH4I_3585_MONOMER

64. ATP:guanosine 5'-phosphotransferase, EC 2.7.1.73
   H(+) + GMP(3-) + ADP <-> ATP + guanosine  (intracellular)
   Genes: SerAS12_1072 or MetaCyc_GH4I_1113_MONOMER

65. guanosine:phosphate alpha-D-ribosyltransferase, EC 2.4.2.1, 2.4.2.15
   guanine + alpha-D-ribose 1-phosphate(2-) <-> guanosine + phosphate  (intracellular)
   Genes: SerAS12_0604 or MetaCyc_GH4I_634_MONOMER or MetaCyc_GH4I_4466_MONOMER

66. Guanosine 3',5'-cyclic phosphate 5'-nucleotidohydrolase, EC 3.1.4.17, 3.1.4.35
   H2O + 3',5'-cyclic GMP(1-) <-> H(+) + GMP(3-)  (intracellular)
   Genes: SerAS12_1226

67. GTP diphosphohydrolase (diphosphate-forming), EC 3.5.4.25, 3.6.1.19, 3.6.1.55, 3.6.1.8, 3.6.1.9
   H2O + GTP <-> H(+) + diphosphate(3-) + GMP(3-)  (intracellular)
   Genes: SerAS12_0728 or SerAS12_4238

68. ATP:sulfate adenylyltransferase, EC 2.7.7.4
   H(+) + ATP + sulfate <-> diphosphate(3-) + adenosine 5'-phosphosulfate  (intracellular)
   Genes: SerAS12_0745 or SerAS12_0746 or MetaCyc_GH4I_775_MONOMER or MetaCyc_GH4I_776_MONOMER

69. ATP:adenylylsulfate 3'-phosphotransferase, EC 2.7.1.25
   H(+) + 3'-phosphoadenosine-5'-phosphosulfate + ADP <-> adenosine 5'-phosphosulfate + ATP  (intracellular)
   Genes: SerAS12_0747 or SerAS12_0394 or MetaCyc_GH4I_777_MONOMER

70. XTP pyrophosphohydrolase, EC 3.6.1.-, 3.6.1.19
   H(+) + diphosphate(3-) + 5'-xanthylate(2-) <-> XTP(3-) + H2O  (intracellular)
   Genes: SerAS12_4238

71. ATP diphosphohydrolase (diphosphate-forming), EC 3.6.1.8, 6.5.1.1, 6.5.1.3
   H2O + ATP <-> H(+) + diphosphate(3-) + AMP  (intracellular)
   Genes: SerAS12_0728

72. 2'-Deoxyinosine-5'-triphosphate pyrophosphohydrolase, EC 3.6.1.-, 3.6.1.19
   dITP + H2O <-> H(+) + diphosphate(3-) + dIMP  (intracellular)
   Genes: SerAS12_4238

73. GTP diphosphate-lyase (cyclizing; 3',5'-cyclic-GMP-forming), EC 4.6.1.1, 4.6.1.2
   diphosphate(3-) + 3',5'-cyclic GMP(1-) <-> GTP  (intracellular)
   Genes: SerAS12_0140

74. 1-(5'-Phosphoribosyl)-5-amino-4-imidazolecarboxamide:pyrophosphate phosphoribosyltransferase, EC 2.4.2.7
   5-phosphoribosyl diphosphate + 5-amino-4-imidazolecarboxyamide <-> diphosphate(3-) + 5-amino-1-(5-phospho-D-ribosyl)imidazole-4-carboxamide(2-)  (intracellular)
   Genes: SerAS12_1062

75. 1-(5'-Phosphoribosyl)-5-amino-4-(N-succinocarboxamide)-imidazole AMP-lyase, EC 4.3.2.2
   (2S)-2-[5-amino-1-(5-O-phosphonato-beta-D-ribosyl)imidazole-4-carboxamido]succinate <-> 5-amino-1-(5-phospho-D-ribosyl)imidazole-4-carboxamide(2-) + fumarate(2-)  (intracellular)
   Genes: SerAS12_1971 or MetaCyc_GH4I_2032_MONOMER

76. Xanthosine 5'-phosphate phosphohydrolase, EC 3.1.3.5
   H2O + 5'-xanthylate(2-) <-> xanthosine + phosphate  (intracellular)
   Genes: SerAS12_0753 or SerAS12_1075 or SerAS12_3510 or MetaCyc_GH4I_1494_MONOMER or MetaCyc_GH4I_3585_MONOMER

77. Xanthosine:orthophosphate ribosyltransferase, EC 2.4.2.-, 2.4.2.1
   9H-xanthine + alpha-D-ribose 1-phosphate(2-) <-> xanthosine + phosphate  (intracellular)
   Genes: SerAS12_0604 or SerAS12_4371 or MetaCyc_GH4I_634_MONOMER or MetaCyc_GH4I_4466_MONOMER

78. hypoxanthine:NAD+ oxidoreductase, EC 1.1.1.204, 1.17.1.4
   H2O + hypoxanthine + NAD(+) <-> H(+) + NADH(2-) + 9H-xanthine  (intracellular)
   Genes: SerAS12_2255 or SerAS12_2256 or MetaCyc_GH4I_2321_MONOMER

79. xanthine:NAD+ oxidoreductase, EC 1.1.1.204, 1.17.1.4
   H(+) + NADH(2-) + 7,9-dihydro-1H-purine-2,6,8(3H)-trione <-> 9H-xanthine + H2O + NAD(+)  (intracellular)
   Genes: SerAS12_2255 or SerAS12_2256

80. urate,NADH:oxygen oxidoreductase (5-hydroxyisourate forming), EC 1.14.13.113
   H(+) + NADH(2-) + dioxygen + 7,9-dihydro-1H-purine-2,6,8(3H)-trione <-> 5-hydroxyisouric acid + H2O + NAD(+)  (intracellular)
   Genes: SerAS12_2275

81. 5-hydroxyisourate amidohydrolase, EC 3.5.2.17
   H(+) + 5-hydroxy-2-oxo-4-ureido-2,5-dihydro-1H-imidazole-5-carboxylate <-> 5-hydroxyisouric acid + H2O  (intracellular)
   Genes: SerAS12_0862 or MetaCyc_GH4I_902_MONOMER

82. Urate:oxygen oxidoreductase, EC 1.7.3.3
   H2O + dioxygen + 7,9-dihydro-1H-purine-2,6,8(3H)-trione <-> 5-hydroxyisouric acid + hydrogen peroxide  (intracellular)
   Genes: SerAS12_2275

83. Guanine aminohydrolase, EC 3.5.4.3
   H(+) + H2O + guanine <-> NH4(+) + 9H-xanthine  (intracellular)
   Genes: SerAS12_2254 or MetaCyc_GH4I_2319_MONOMER

84. Hypoxanthine:oxygen oxidoreductase, EC 1.17.1.4, 1.17.3.2, 1.2.3.11
   H2O + hypoxanthine + dioxygen <-> 9H-xanthine + hydrogen peroxide  (intracellular)
   Genes: SerAS12_2255 or SerAS12_2256

85. Xanthine:oxygen oxidoreductase, EC 1.17.3.2
   hydrogen peroxide + 7,9-dihydro-1H-purine-2,6,8(3H)-trione <-> 9H-xanthine + H2O + dioxygen  (intracellular)
   Genes: SerAS12_2255 or SerAS12_2256

86. ATP:GDP phosphotransferase, EC 2.7.4.6, 2.7.4.8
   H(+) + GTP + ADP <-> ATP + GDP(2-)  (intracellular)
   Genes: SerAS12_3818 or SerAS12_2129 or SerAS12_2863

87. GTP phosphohydrolase, EC 3.6.1.15, 3.6.1.3, 3.6.1.5, 3.6.5.-, 3.6.5.1, 3.6.5.2, 3.6.5.3, 3.6.5.4, 3.6.5.5, 3.6.5.6, 3.6.5.n1
   H(+) + H2O + GTP <-> H(+) + GDP(2-) + phosphate  (intracellular)
   Genes: MetaCyc_GH4I_1458_MONOMER

88. inosine:phosphate alpha-D-ribosyltransferase, EC 2.4.2.1, 2.4.2.15, 2.4.2.44
   hypoxanthine + alpha-D-ribose 1-phosphate(2-) <-> inosine + phosphate  (intracellular)
   Genes: SerAS12_0604 or MetaCyc_GH4I_634_MONOMER or MetaCyc_GH4I_4466_MONOMER

89. ATP:D-ribose-5-phosphate diphosphotransferase, EC 2.7.6.1
   H(+) + AMP + 5-phosphoribosyl diphosphate <-> ATP + D-ribose 5-phosphate  (intracellular)
   Genes: SerAS12_1937 or MetaCyc_GH4I_1998_MONOMER

90. D-Ribose 1,5-phosphomutase, EC 5.4.2.2, 5.4.2.7
   alpha-D-ribose 1-phosphate(2-) <-> D-ribose 5-phosphate  (intracellular)
   Genes: SerAS12_0603 or SerAS12_1214 or MetaCyc_GH4I_633_MONOMER

91. AMP phosphoribohydrolase, EC 3.2.2.4
   adenine + D-ribose 5-phosphate <-> AMP + H2O  (intracellular)
   Genes: SerAS12_3216 or MetaCyc_GH4I_3285_MONOMER

92. ADP-ribose ribophosphohydrolase, EC 3.6.1.-, 3.6.1.13, 3.6.1.21, 3.6.1.53
   H2O + ADP-D-ribose <-> 2 H(+) + AMP + D-ribose 5-phosphate  (intracellular)
   Genes: SerAS12_4383 or SerAS12_4705 or MetaCyc_GH4I_4478_MONOMER

93. 1-(5-Phosphoribosyl)-5-amino-4-carboxyimidazole:L-aspartate ligase (ADP-forming), EC 6.3.2.6
   H(+) + (2S)-2-[5-amino-1-(5-O-phosphonato-beta-D-ribosyl)imidazole-4-carboxamido]succinate + ADP + phosphate <-> ATP + L-aspartate(1-) + 5-amino-1-(5-phosphonato-D-ribosyl)imidazole-4-carboxylate  (intracellular)
   Genes: SerAS12_3701 or MetaCyc_GH4I_3783_MONOMER

94. 5-carboxyamino-1-(5-phospho-D-ribosyl)imidazole carboxymutase, EC 5.4.99.18
   5-amino-1-(5-phosphonato-D-ribosyl)imidazole-4-carboxylate <-> 5-carboxylatoamino-1-(5-O-phosphonato-D-ribosyl)imidazole(3-)  (intracellular)
   Genes: SerAS12_1092 or MetaCyc_GH4I_1133_MONOMER

95. ATP:ADP phosphatransferase, EC 2.4.2.12, 2.7.4.6, 3.6.4.10
   ATP + ADP <-> ATP + ADP  (intracellular)
   Genes: SerAS12_3818 or SerAS12_2129 or SerAS12_2863

96. ATP:AMP phosphotransferase, EC 2.7.4.3
   AMP + ATP <-> 2 ADP  (intracellular)
   Genes: SerAS12_1067 or MetaCyc_GH4I_1108_MONOMER

97. ATP:IDP phosphotransferase, EC 2.7.4.6
   H(+) + ATP + IDP <-> ITP(3-) + ADP  (intracellular)
   Genes: SerAS12_3818

98. guanosine 3'-diphosphate 5'-triphosphate 5'-phosphohydrolase, EC 3.6.1.11, 3.6.1.40
   2 H(+) + guanosine 3',5'-bis(diphosphate) + phosphate <-> H(+) + guanosine 3'-diphosphate 5'-triphosphate + H2O  (intracellular)
   Genes: SerAS12_0119 or SerAS12_3749 or MetaCyc_GH4I_121_MONOMER

99. ATP:GTP 3'-diphosphotransferase, EC 2.7.6.5
   H(+) + AMP + guanosine 3'-diphosphate 5'-triphosphate <-> ATP + GTP  (intracellular)
   Genes: SerAS12_0727 or MetaCyc_GH4I_757_MONOMER

100. P1,P4-bis(5'-adenosyl)-tetraphosphate nucleotidebisphosphohydrolase, EC 3.6.1.41
   2 H(+) + 2 ADP <-> P(1),P(4)-bis(5'-adenosyl) tetraphosphate(4-) + H2O  (intracellular)
   Genes: SerAS12_0656 or MetaCyc_GH4I_686_MONOMER

101. 2',3'-Cyclic GMP 3'-nucleotidohydrolase, EC 3.1.4.16
   H2O + 2',3'-cyclic GMP <-> H(+) + 3'-GMP  (intracellular)
   Genes: SerAS12_0393 or SerAS12_1243

102. 2',3'-Cyclic AMP 3'-nucleotidohydrolase, EC 3.1.4.16
   H2O + 2',3'-cyclic AMP <-> H(+) + 3'-AMP  (intracellular)
   Genes: SerAS12_0393 or SerAS12_1243

103. ATP phosphohydrolase, EC 3.6.3.6
   H2O + ATP <-> H(+) + ADP + phosphate  (intracellular)
   Genes: SerAS12_0728 or MetaCyc_GH4I_153_MONOMER or MetaCyc_GH4I_447_MONOMER or MetaCyc_GH4I_5104_MONOMER or MetaCyc_GH4I_4332_MONOMER

104. ATP:dIDP phosphotransferase, EC 2.7.4.6
   dIDP + ATP <-> dITP + ADP  (intracellular)
   Genes: SerAS12_3818

105. ATP:adenosine 5'-phosphotransferase, EC 2.7.1.20, 2.7.1.74
   H(+) + AMP + ADP <-> adenosine + ATP  (intracellular)
   Genes: SerAS12_0753 or SerAS12_1075 or SerAS12_3510

106. Adenosine 5'-monophosphate phosphohydrolase, EC 3.1.3.1, 3.1.3.2, 3.1.3.31, 3.1.3.5, 3.1.3.6, 3.6.1.11, 3.6.1.5, 3.6.1.9
   adenosine + phosphate <-> AMP + H2O  (intracellular)
   Genes: SerAS12_0753 or SerAS12_1075 or SerAS12_3510 or MetaCyc_GH4I_1494_MONOMER or MetaCyc_GH4I_3585_MONOMER

107. Adenosine:phosphate alpha-D-ribosyltransferase, EC 2.4.2.1, 2.4.2.28
   adenosine + phosphate <-> adenine + alpha-D-ribose 1-phosphate(2-)  (intracellular)
   Genes: SerAS12_0604 or MetaCyc_GH4I_634_MONOMER or MetaCyc_GH4I_4466_MONOMER

108. Adenosine ribohydrolase, EC 3.2.2.1, 3.2.2.7, 3.2.2.8
   H2O + adenosine <-> adenine + beta-D-ribose  (intracellular)
   Genes: SerAS12_0604

109. (S)-ureidoglycolate urea-lyase (glyoxylate-forming), EC 4.3.2.3
   urea + glyoxylate <-> (-)-ureidoglycolate  (intracellular)
   Genes: MetaCyc_GH4I_602_MONOMER

Subsystem: Purine metabolism